Pathway: Polyketide sugar unit biosynthesis - Pseudoxanthomonas winnipegensis
KEGG pathway pwi00523
Organism: Pseudoxanthomonas winnipegensis (Prokaryotes > Bacteria > other Gammaproteobacteria > Pseudoxanthomonas)
Derived from the reference map by orthology, which does not show that the pathway is active here.
Class: Metabolism > Metabolism of terpenoids and polyketides

[dTDP-L-Rha biosynthesis, Glc-1P => dTDP-L-Rha (module M00793, complete in this genome)]
1. D-Glucose 1-phosphate => dTDP-glucose. dTTP + D-Glucose 1-phosphate <=> Diphosphate + dTDP-glucose (R02328, EC 2.7.7.24). Catalysed by glucose-1-phosphate thymidylyltransferase: rfbA (MWN52_02865).
2. dTDP-glucose => dTDP-4-oxo-6-deoxy-D-glucose. dTDP-glucose <=> dTDP-4-oxo-6-deoxy-D-glucose + H2O (R06513, EC 4.2.1.46). Catalysed by dTDP-glucose 4,6-dehydratase: rfbB (MWN52_02860).
3. dTDP-4-oxo-6-deoxy-D-glucose <=> dTDP-4-dehydro-beta-L-rhamnose (R06514, EC 5.1.3.13). Catalysed by dTDP-4-dehydrorhamnose 3,5-epimerase: rfbC (MWN52_02870), rfbC (MWN52_18715).
4. dTDP-4-dehydro-beta-L-rhamnose => dTDP-L-rhamnose. dTDP-L-rhamnose + NADP+ <=> dTDP-4-dehydro-beta-L-rhamnose + NADPH + H+ (R02777, EC 1.1.1.133). Catalysed by dTDP-4-dehydrorhamnose reductase: rfbD (MWN52_02875).

[Modules complete in this genome]
- dTDP-L-Rha biosynthesis, Glc-1P => dTDP-L-Rha (M00793)
